Ubiquinone biosynthesis in gamma proteobacterium SS-5

Genome GCA_009497875.2 (Gammaproteobacteria); 8 of 9 orthologous groups present.

- UbiC, Chorismate lyase (COG3161; EC 4.1.3.40): D5125_06850 (QFY89221.1, 172 aa)
- UbiA, 4-hydroxybenzoate polyprenyltransferase (COG0382; EC 2.5.1.39): D5125_06845 (QFY89220.1, 295 aa)
- UbiD, 3-polyprenyl-4-hydroxybenzoate decarboxylase catalytic subunit (COG0043; EC 4.1.1.98): D5125_09510 (QFY89705.1, 487 aa)
- UbiX, 3-polyprenyl-4-hydroxybenzoate decarboxylase partner subunit (COG0163; EC 2.5.1.129): D5125_06315 (QFY89122.1, 202 aa)
- UbiH, 2-polyprenyl-6-methoxyphenol hydroxylase (COG0654; EC 1.14.13.240): D5125_04535 (QFY88801.1, 395 aa), D5125_04540 (QFY88802.1, 405 aa)
- AarF, Probable protein kinase of UbiI (COG0661): D5125_03270 (QFY88576.1, 549 aa)
- UbiG, 2-polyprenyl-6-hydroxyphenol methylase (COG2227; EC 2.1.1.222): D5125_03840 (QFY88682.1, 342 aa), D5125_04285 (QFY88756.2, 202 aa), D5125_04965 (QFY88878.1, 718 aa), D5125_05095 (QFY88901.1, 240 aa), D5125_05550 (QFY88981.2, 383 aa), D5125_05615 (QFY88994.2, 278 aa), D5125_13255 (QFY91161.1, 241 aa), D5125_15045 (QFY90677.1, 248 aa), D5125_15090 (QFY90686.2, 67 aa), D5125_15240 (QFY90711.1, 3251 aa)
- COQ7, Demethoxyubiquinone hydroxylase (COG2941; EC 1.14.99.60): D5125_16660 (QFY90958.1, 214 aa)
Not found in this genome: COQ4 (COG5031)
